Taurine and hypotaurine metabolism in unclassified Roseburia (metagenomic species pangenome msp_0296)
Subsystem of Gut microbiome atlas model msp_0296, a genome-scale metabolic model of unclassified Roseburia (metagenomic species pangenome msp_0296). It holds 4 reactions.
The model file names no subsystems; reactions are grouped by the subsystem or pathway that their identifiers have in BiGG, VMH, KEGG or MetaCyc, so a group may be only a fragment of its pathway.

1. Acetyl-CoA:orthophosphate acetyltransferase, EC 2.3.1.8
   Phosphate + Acetyl-CoA + H+ <=> CoA + Acetylphosphate  (cytosol)

2. ATP:acetate phosphotransferase, EC 2.7.2.1, 2.7.2.15
   ADP + Acetylphosphate => ATP + Acetate + H+  (cytosol)

3. 3-Sulfoalanine carboxy-lyase, EC 4.1.1.15, 4.1.1.29
   H+ + L-Cysteate => CO2 + Taurine  (cytosol)

4. 3-Sulfino-L-alanine carboxy-lyase, EC 4.1.1.15, 4.1.1.29
   H+ + 3-Sulfinoalanine => CO2 + Hypotaurine  (cytosol)